# Efferocytosis - Tetrapisispora phaffii
KEGG pathway tpf04148
Organism: Tetrapisispora phaffii (Eukaryotes > Fungi > Ascomycetes > Saccharomycetes)
Derived from the reference map by orthology, which does not show that the pathway is active here.
Class: Cellular Processes > Transport and catabolism

[Interactions and regulation (reference wiring, genes placed by orthology)]
* Key: -> activation, -| inhibition, => induced expression, =| repressed expression, --- binding, -+- dissociation, ..> indirect effect, -/- lost interaction, ... state change.
* TPHA0H02720 --- TPHA0A00330/TPHA0H02430
* TPHA0H02720 ... Phosphatidylserine
* TPHA0I02780 --- TPHA0P01080 group (TPHA0P01080, TPHA0F00720, TPHA0J01570, TPHA0C01730, TPHA0C00580, TPHA0B00740)
* TPHA0I02700 -| TPHA0C02880/TPHA0J00630
* TPHA0A04550/TPHA0E01870/TPHA0H01650 ... L-Arginine
* TPHA0J01570 group (TPHA0J01570, TPHA0C01730, TPHA0C00580, TPHA0B00740, TPHA0B02090, TPHA0D04410) --- TPHA0J00360

[Genes]
* TPHA0F02490 (TPHA_0F02490): hypothetical protein [K04718; EC 2.7.1.91]
* TPHA0J00530 (TPHA_0J00530): hypothetical protein [K04718; EC 2.7.1.91]
* TPHA0C02880 (TPHA_0C02880): hypothetical protein [K04371; EC 2.7.11.24]
* TPHA0J00630 (TPHA_0J00630): hypothetical protein [K04371; EC 2.7.11.24]
* TPHA0A01630 (TPHA_0A01630): hypothetical protein [K04441; EC 2.7.11.24]
* TPHA0I02700 (TPHA_0I02700): hypothetical protein [K04459; EC 3.1.3.16, 3.1.3.48]
* TPHA0H02720 (TPHA_0H02720): hypothetical protein [K14802; EC 7.6.2.1]
* TPHA0A00330 (TPHA_0A00330): hypothetical protein [K26935]
* TPHA0H02430 (TPHA_0H02430): hypothetical protein [K26935]
* TPHA0I02780 (TPHA_0I02780): hypothetical protein [K07888]
* TPHA0P01080 (TPHA_0P01080): hypothetical protein [K20177]
* TPHA0F00720 (TPHA_0F00720): hypothetical protein [K20178]
* TPHA0J01570 (TPHA_0J01570): hypothetical protein [K20179]
* TPHA0C01730 (TPHA_0C01730): hypothetical protein [K20180]
* TPHA0C00580 (TPHA_0C00580): hypothetical protein [K20181]
* TPHA0B00740 (TPHA_0B00740): hypothetical protein [K20182]
* TPHA0B02090 (TPHA_0B02090): hypothetical protein [K20183]
* TPHA0D04410 (TPHA_0D04410): hypothetical protein [K20184]
* TPHA0J00360 (TPHA_0J00360): hypothetical protein [K07897; EC 3.6.5.2]
* TPHA0A04550 (TPHA_0A04550): hypothetical protein [K23678]
* TPHA0E01870 (TPHA_0E01870): hypothetical protein [K23678]
* TPHA0H01650 (TPHA_0H01650): hypothetical protein [K23678]
* TPHA0I01570 (TPHA_0I01570): hypothetical protein [K01476; EC 3.5.3.1]
* TPHA0B02020 (TPHA_0B02020): hypothetical protein [K01581; EC 4.1.1.17]
* TPHA0O00760 (TPHA_0O00760): hypothetical protein [K00411; EC 7.1.1.8]
* TPHA0G02260 (TPHA_0G02260): hypothetical protein [K01052; EC 3.1.1.13]
